MapMan bin: Cell cycle organisation > mitosis and meiosis > chromosome segregation > kinetochore proteins
Species: Cucumis sativus L.
Database: MapMan bin assignment (PLAZA 5.0)
Identifier: 13.3.2.3
Parent bin: Cell cycle organisation > mitosis and meiosis > chromosome segregation
Child terms with annotated genes: Cell cycle organisation > mitosis and meiosis > chromosome segregation > kinetochore proteins > kinetochore assembly protein (CENP-C) (1); Cell cycle organisation > mitosis and meiosis > chromosome segregation > kinetochore proteins > NDC80 outer kinetochore complex (6); Cell cycle organisation > mitosis and meiosis > chromosome segregation > kinetochore proteins > center kinetochore protein (Mis12) (1)

Cell cycle organisation > mitosis and meiosis > chromosome segregation > kinetochore proteins > kinetochore assembly protein (CENP-C) (1):
CsaV3_7G033010

Cell cycle organisation > mitosis and meiosis > chromosome segregation > kinetochore proteins > NDC80 outer kinetochore complex (6):
CsaV3_3G018800, CsaV3_5G025650, CsaV3_4G026470, CsaV3_3G021940, CsaV3_1G001290, CsaV3_6G032180

Cell cycle organisation > mitosis and meiosis > chromosome segregation > kinetochore proteins > center kinetochore protein (Mis12) (1):
CsaV3_1G003130
